A KEGG organism pathway
Organism: Odocoileus virginianus (white-tailed deer) (Eukaryotes > Animals > Mammals > Artiodactyla)
The steps and any description are KEGG's general ones. This genome's genes are matched to them by orthology.

Interactions and regulation (reference wiring, genes placed by orthology)
- Triiodothyronine activates the complex of ITGB3 + ITGAV.
- The complex of ITGB3 + ITGAV indirectly activates PLCB2 group (PLCB2, PLCB1, PLCB3, PLCB4, PLCD3, PLCD4, PLCD1, PLCE1, PLCG1, PLCG2, PLCZ1) and HRAS/KRAS/NRAS.
- HRAS/KRAS/NRAS activates RAF1.
- RAF1 activates MAP2K1/MAP2K2 by phosphorylation.
- MAP2K1/MAP2K2 activates MAPK3/MAPK1/110134021 [ERK] by phosphorylation.
- MAPK3/MAPK1/110134021 [ERK] activates STAT1, TP53, ESR1 and THRB by phosphorylation.
- MAPK3/MAPK1/110134021 [ERK] activates ATP1A3 group (ATP1A3, ATP1A2, ATP1A1, ATP1B2, ATP1B1, ATP1B3, FXYD2, 110132069 [ATP1A]).
- PLCB2 group activates D-myo-Inositol 1,4,5-trisphosphate and Diacylglycerol.
- Diacylglycerol activates PRKCA/PRKCB/PRKCG.
- PRKCA/PRKCB/PRKCG indirectly activates MAPK3/MAPK1/110134021 [ERK].
- PRKCA/PRKCB/PRKCG activates SLC9A1 by phosphorylation.
- 3',5'-Cyclic AMP activates PRKACB/PRKACA.
- PRKACB/PRKACA activates MAP2K1/MAP2K2.
- The complex of NCOR1 + SIN3A + HDAC2/HDAC1/HDAC3 binds the complex of THRA/THRB + RXRA/RXRB/RXRG.
- Triiodothyronine binds THRA/THRB.
- Thyroxine activates the complex of ITGB3 + ITGAV.
- Calcium cation activates PRKCA/PRKCB/PRKCG.
- The complex of KAT2A/KAT2B + NCOA1/NCOA3 + EP300/CREBBP binds the complex of THRA/THRB + RXRA/RXRB/RXRG.
- The complex of MED12 group (MED12, MED12L, MED13L, MED13, MED14, MED16, MED17, MED24, MED27, MED30) + MED1 + MED12 group binds the complex of THRA/THRB + RXRA/RXRB/RXRG.
- Triiodothyronine activates the complex of ITGB3 + ITGAV.
- The complex of ITGB3 + ITGAV activates SRC.
- SRC activates PIK3CA group (PIK3CA, PIK3CD, PIK3R3, PIK3R2, PIK3R1) by phosphorylation.
- PIK3CA group indirectly activates ATP1A3 group.
- PIK3CA group activates Phosphatidylinositol-3,4,5-trisphosphate.
- PIK3CA group activates THRA.
- PIK3CA group indirectly induces expression of RCAN2 and HIF1A.
- Phosphatidylinositol-3,4,5-trisphosphate activates AKT1/AKT3/AKT2.
- AKT1/AKT3/AKT2 activates MDM2, TBC1D4 and PFKFB2 by phosphorylation.
- AKT1/AKT3/AKT2 inhibits GSK3B, TSC2, BAD, FOXO1 and CASP9 by phosphorylation.
- TSC2 inhibits RHEB.
- RHEB activates MTOR.
- GSK3B inhibits CTNNB1 by phosphorylation.
- MDM2 inhibits TP53.
- HIF1A induces expression of SLC2A1 and PFKL/PFKP/PFKM.
- THRB induces expression of CCND1, GATA4, RCAN1, HIF1A, MYC, ATP2A2/ATP2A3/ATP2A1, PLN, WNT4 and CTNNB1.
- Triiodothyronine binds THRB and THRA.
- THRB activates PIK3CA group.
- PDPK1 activates AKT1/AKT3/AKT2.
- THRA induces expression of ATP2A2/ATP2A3/ATP2A1, PLN, WNT4, CTNNB1, NOTCH1 group (NOTCH1, NOTCH2, NOTCH3, NOTCH4) and BMP4.
- Thyroxine binds THRA.
- THRA activates ACTB/ACTG1.

Genes
- WNT4 (110125510): wingless-type MMTV integration site family, member 4 [K00408]
- PFKL (110131148): 6-phosphofructokinase 1 [K00850; EC 2.7.1.11]
- PFKP (110132470): 6-phosphofructokinase 1 [K00850; EC 2.7.1.11]
- PFKM (110146767): 6-phosphofructokinase 1 [K00850; EC 2.7.1.11]
- PIK3CA (110128409): phosphatidylinositol-4,5-bisphosphate 3-kinase catalytic subunit alpha/beta/delta [K00922; EC 2.7.1.153]
- PIK3CD (110133401): phosphatidylinositol-4,5-bisphosphate 3-kinase catalytic subunit alpha/beta/delta [K00922; EC 2.7.1.153]
- PLCG1 (110122277): phosphatidylinositol phospholipase C, gamma-1 [K01116; EC 3.1.4.11]
- FXYD2 (110133023): sodium/potassium-transporting ATPase subunit gamma (FXYD domain-containing ion transport regulator 2) [K01538]
- ATP1A3 (110123316): sodium/potassium-transporting ATPase subunit alpha [K01539; EC 7.2.2.13]
- 110132069: sodium/potassium-transporting ATPase subunit alpha [K01539; EC 7.2.2.13]
- ATP1A2 (110132084): sodium/potassium-transporting ATPase subunit alpha [K01539; EC 7.2.2.13]
- ATP1A1 (110136545): sodium/potassium-transporting ATPase subunit alpha [K01539; EC 7.2.2.13]
- ATP1B2 (110121813): (RefSeq) sodium\/potassium-transporting ATPase subunit beta-2 [K01540]
- ATP1B1 (110125233): (RefSeq) sodium\/potassium-transporting ATPase subunit beta-1 [K01540]
- ATP1B3 (110128494): (RefSeq) sodium\/potassium-transporting ATPase subunit beta-3 isoform X1 [K01540]
- DIO1 (110123449): type I thyroxine 5'-deiodinase [K01562; EC 1.21.99.4]
- CTNNB1 (110144888): catenin beta 1 [K02105]
- BAD (110143615): Bcl-2-antagonist of cell death [K02158]
- NOTCH1 (110134158): Notch 1 [K02599]
- PIK3R3 (110127085): phosphoinositide-3-kinase regulatory subunit alpha/beta/delta [K02649]
- PIK3R2 (110131686): phosphoinositide-3-kinase regulatory subunit alpha/beta/delta [K02649]
- PIK3R1 (110151992): phosphoinositide-3-kinase regulatory subunit alpha/beta/delta [K02649]
- PRKCA (110126191): classical protein kinase C alpha type [K02677; EC 2.7.11.13]
- HRAS (110149624): GTPase HRas [K02833]
- GSK3B (110142510): glycogen synthase kinase 3 beta [K03083; EC 2.7.11.26]
- PRKACB (110135917): protein kinase A [K04345; EC 2.7.11.11]
- PRKACA (110152813): protein kinase A [K04345; EC 2.7.11.11]
- RAF1 (110124147): RAF proto-oncogene serine/threonine-protein kinase [K04366; EC 2.7.11.1]
- MAP2K1 (110126920): mitogen-activated protein kinase kinase 1 [K04368; EC 2.7.12.2]
- MAP2K2 (110138343): mitogen-activated protein kinase kinase 2 [K04369; EC 2.7.12.2]
- MAPK3 (110131754): mitogen-activated protein kinase 1/3 [K04371; EC 2.7.11.24]
- 110134021: mitogen-activated protein kinase 1/3 [K04371; EC 2.7.11.24]
- MAPK1 (110147721): mitogen-activated protein kinase 1/3 [K04371; EC 2.7.11.24]
- MYC (110125902): Myc proto-oncogene protein [K04377]
- CASP9 (110125015): caspase 9 [K04399; EC 3.4.22.62]
- TP53 (110121763): tumor protein p53 [K04451]
- AKT1 (110139687): RAC serine/threonine-protein kinase [K04456; EC 2.7.11.1]
- AKT3 (110144907): RAC serine/threonine-protein kinase [K04456; EC 2.7.11.1]
- AKT2 (110150104): RAC serine/threonine-protein kinase [K04456; EC 2.7.11.1]
- EP300 (110126974): E1A/CREB-binding protein [K04498; EC 2.3.1.48]
- CREBBP (110151854): E1A/CREB-binding protein [K04498; EC 2.3.1.48]
- CCND1 (110141465): G1/S-specific cyclin-D1 [K04503]
- NCOR1 (110138937): nuclear receptor co-repressor 1 [K04650]
- BMP4 (110133919): bone morphogenetic protein 4 [K04662]
- THRA (110135175): thyroid hormone receptor alpha [K05547]
- ACTB (110125611): actin beta/gamma 1 [K05692]
- ACTG1 (110145934): actin beta/gamma 1 [K05692]
- SRC (110136408): tyrosine-protein kinase Src [K05704; EC 2.7.10.2]
- SLC9A1 (110147586): solute carrier family 9 (sodium/hydrogen exchanger), member 1 [K05742]
- PLN (110141002): phospholamban [K05852]
- ATP2A2 (110130497): P-type Ca2+ transporter type 2A [K05853; EC 7.2.2.10]
- ATP2A3 (110143411): P-type Ca2+ transporter type 2A [K05853; EC 7.2.2.10]
- ATP2A1 (110147827): P-type Ca2+ transporter type 2A [K05853; EC 7.2.2.10]
- PLCD3 (110124791): phosphatidylinositol phospholipase C, delta [K05857; EC 3.1.4.11]
- PLCD4 (110144739): phosphatidylinositol phospholipase C, delta [K05857; EC 3.1.4.11]
- PLCD1 (110151498): phosphatidylinositol phospholipase C, delta [K05857; EC 3.1.4.11]
- PLCB2 (110124038): phosphatidylinositol phospholipase C, beta [K05858; EC 3.1.4.11]
- PLCB1 (110140950): phosphatidylinositol phospholipase C, beta [K05858; EC 3.1.4.11]
- PLCB3 (110143609): phosphatidylinositol phospholipase C, beta [K05858; EC 3.1.4.11]
- PLCB4 (110145719): phosphatidylinositol phospholipase C, beta [K05858; EC 3.1.4.11]
- PLCG2 (110150980): phosphatidylinositol phospholipase C, gamma-2 [K05859; EC 3.1.4.11]
- PLCE1 (110145496): phosphatidylinositol phospholipase C, epsilon [K05860; EC 3.1.4.11]
- PLCZ1 (110140736): phosphatidylinositol phospholipase C, zeta [K05861; EC 3.1.4.11]
- KAT2A (110133804): histone acetyltransferase [K06062; EC 2.3.1.48]
- KAT2B (110144078): histone acetyltransferase [K06062; EC 2.3.1.48]
- HDAC2 (110137764): histone deacetylase 1/2 [K06067; EC 3.5.1.98]
- HDAC1 (110138783): histone deacetylase 1/2 [K06067; EC 3.5.1.98]
- PDPK1 (110139606): 3-phosphoinositide dependent protein kinase-1 [K06276; EC 2.7.11.1]
- ITGAV (110149467): (RefSeq) integrin alpha-V isoform X1 [K06487]
- ITGB3 (110131336): (RefSeq) integrin beta-3 isoform X1 [K06493]
- MDM2 (110134341): E3 ubiquitin-protein ligase Mdm2 [K06643; EC 2.3.2.27]
- FOXO1 (110126740): forkhead box protein O1 [K07201]
- MTOR (110136357): serine/threonine-protein kinase mTOR [K07203; EC 2.7.11.1]
- TSC2 (110132893): tuberous sclerosis 2 [K07207]
- RHEB (110124541): Ras homolog enriched in brain [K07208]
- SLC2A1 (110151357): MFS transporter, SP family, solute carrier family 2 (facilitated glucose transporter), member 1 [K07299]
- DIO3 (110150517): thyroxine 5-deiodinase [K07754; EC 1.21.99.3]
- KRAS (110147304): GTPase KRas [K07827]
- NRAS (110126290): GTPase NRas [K07828]
- SLC16A10 (110135372): MFS transporter, MCT family, solute carrier family 16 (monocarboxylic acid transporters), member 10 [K08187]
- HIF1A (110138946): hypoxia-inducible factor 1 alpha [K08268]
- THRB (110137986): thyroid hormone receptor beta [K08362]
- RXRA (139031270): retinoid X receptor alpha [K08524]
- RXRB (110130145): retinoid X receptor beta [K08525]
- RXRG (110132090): retinoid X receptor gamma [K08526]
- ESR1 (110127060): estrogen receptor alpha [K08550]
- SLCO1C1 (110122112): solute carrier organic anion transporter family, member 1C [K08747]
- NCOA1 (110122890): nuclear receptor coactivator 1 [K09101; EC 2.3.1.48]
- GATA4 (110127100): GATA-binding protein 4 [K09183]
- STAT1 (110142373): signal transducer and activator of transcription 1 [K11220]
- NCOA3 (110133365): nuclear receptor coactivator 3 [K11256; EC 2.3.1.48]
- HDAC3 (110143259): histone deacetylase 3 [K11404; EC 3.5.1.98]
- SIN3A (110124871): paired amphipathic helix protein Sin3a [K11644]
- MED17 (110122185): mediator of RNA polymerase II transcription subunit 17 [K15133]
- MED30 (110141189): mediator of RNA polymerase II transcription subunit 30 [K15143]
- MED1 (110142532): mediator of RNA polymerase II transcription subunit 1 [K15144]
- MED14 (110140213): mediator of RNA polymerase II transcription subunit 14 [K15156]
- MED16 (110135316): mediator of RNA polymerase II transcription subunit 16 [K15159]
- MED12 (110130761): mediator of RNA polymerase II transcription subunit 12 [K15162]
- MED12L (110132932): mediator of RNA polymerase II transcription subunit 12 [K15162]
- MED13L (110122417): mediator of RNA polymerase II transcription subunit 13 [K15164]
- MED13 (110147408): mediator of RNA polymerase II transcription subunit 13 [K15164]
- MED24 (110135173): mediator of RNA polymerase II transcription subunit 24 [K15167]
- MED27 (110126107): mediator of RNA polymerase II transcription subunit 27 [K15170]
- RCAN1 (110148012): calcipressin-1 [K17901]
- TBC1D4 (110135036): TBC1 domain family member 4 [K17902]
- RCAN2 (110137856): calcipressin-2 [K17903]
- DIO2 (110152529): type II thyroxine 5'-deiodinase [K17904; EC 1.21.99.4]
- PFKFB2 (110151164): 6-phosphofructo-2-kinase / fructose-2,6-biphosphatase 2 [K19029; EC 2.7.1.105, 3.1.3.46]
- PRKCB (110128474): classical protein kinase C beta type [K19662; EC 2.7.11.13]
- PRKCG (110145265): classical protein kinase C gamma type [K19663; EC 2.7.11.13]
- NOTCH2 (110141736): Notch 2 [K20994]
- NOTCH3 (110124568): Notch 3 [K20995]
- NOTCH4 (110147763): Notch 4 [K20996]

Name of this pathway: Thyroid hormone signaling pathway - Odocoileus virginianus (white-tailed deer)
KEGG pathway ovr04919
Class: Organismal Systems > Endocrine system

The thyroid hormones (THs) are important regulators of growth, development and metabolism. The action of TH is mainly mediated by T3 (3,5,3'-triiodo-L-thyronine). Thyroid hormones, L-thyroxine (T4) and T3 enter the cell through transporter proteins. Although the major form of TH in the blood is T4, it is converted to the more active hormone T3 within cells. T3 binds to nuclear thyroid hormone receptors (TRs), which functions as a ligand-dependent transcription factor and controls the expression of target genes (genomic action). Nongenomic mechanisms of action is initiated at the integrin receptor. The plasma membrane alpha(v)beta(3)-integrin has distinct binding sites for T3 and T4. One binding site binds only T3 and activates the phosphatidylinositol 3-kinase (PI3K) pathway. The other binding site binds both T3 and T4 and activates the ERK1/2 MAP kinase pathway.
